L-isoleucine biosynthesis in Dehalococcoides mccartyi 195

Class: Amino-acid biosynthesis. Proteins placed by automatic annotation (unreviewed entries).

Sub-pathway: 2-oxobutanoate from pyruvate
Step 1 of 3: (R)-citramalate synthase (EC 2.3.3.21). Genes: DET0825 (Q3Z897)
  pyruvate + acetyl-CoA + H2O = (3R)-citramalate + CoA + H(+) [RHEA:19045]

Sub-pathway: L-isoleucine from 2-oxobutanoate
Step 1 of 4: acetolactate synthase (EC 2.2.1.6). Genes: ilvB (DET0833, Q3Z889), ilvN (DET0832, Q3Z890)
  2 pyruvate + H(+) = (2S)-2-acetolactate + CO2 [RHEA:25249]
Step 4 of 4: branched-chain-amino-acid transaminase (EC 2.6.1.42). Genes: ilvE (DET0009, Q3ZAI5)
  L-leucine + 2-oxoglutarate = 4-methyl-2-oxopentanoate + L-glutamate [RHEA:18321]
  L-valine + 2-oxoglutarate = 3-methyl-2-oxobutanoate + L-glutamate [RHEA:24813]
  L-isoleucine + 2-oxoglutarate = (S)-3-methyl-2-oxopentanoate + L-glutamate [RHEA:24801]
